A KEGG organism pathway
Organism: Marinitoga aeolica (Prokaryotes > Bacteria > Thermotogota > Marinitoga)
Projected from a reference pathway through KEGG orthologs, so not all of it need apply to this organism.
Only part of this genome's gene assignments is listed here.

## Genes
- pfkA (JRV97_09395): 6-phosphofructokinase 1 [K00850; EC 2.7.1.11]
- pnp (JRV97_04155): polyribonucleotide nucleotidyltransferase [K00962; EC 2.7.7.8]
- eno (JRV97_02485): enolase 1/2/3 [K01689; EC 4.2.1.11]
- eno (JRV97_04785): enolase 1/2/3 [K01689; EC 4.2.1.11]
- rho (JRV97_01945): transcription termination factor Rho [K03628]
- hfq (JRV97_05200): host factor-I protein [K03666]
- dnaK (JRV97_09275): molecular chaperone DnaK [K04043]
- groL (JRV97_08790): chaperonin GroEL [K04077; EC 5.6.1.7]
- rnr (JRV97_01705): ribonuclease R [K12573; EC 3.1.13.1]
- rny (JRV97_06185): ribonucrease Y [K18682; EC 3.1.-.-]

The pathway described above: RNA degradation - Marinitoga aeolica
KEGG pathway maeo03018
Class: Genetic Information Processing > Folding, sorting and degradation

The correct processing, quality control and turnover of cellular RNA molecules are critical to many aspects in the expression of genetic information. In eukaryotes, two major pathways of mRNA decay exist and both pathways are initiated by poly(A) shortening of the mRNA. In the 5' to 3' pathway, this is followed by decapping which then permits the 5' to 3' exonucleolytic degradation of transcripts. In the 3' to 5' pathway, the exosome, a large multisubunit complex, plays a key role. The exosome exists in archaeal cells, too. In bacteria, endoribonuclease E, a key enzyme involved in RNA decay and processing, organizes a protein complex called degradosome. RNase E or R interacts with the phosphate-dependent exoribonuclease polynucleotide phosphorylase, DEAD-box helicases, and additional factors in the RNA-degrading complex.
